# Phenylalanine, tyrosine and tryptophan biosynthesis - Verrucomicrobium sp. GAS474
KEGG pathway veg00400
Organism: Verrucomicrobium sp. GAS474 (Prokaryotes > Bacteria > Verrucomicrobiota > Verrucomicrobium)
Genes are placed on KEGG's reference pathway by orthology. The organism may not use every step.
Class: Metabolism > Amino acid metabolism

Shikimate pathway, phosphoenolpyruvate + erythrose-4P => chorismate (module M00022, complete in this genome)
1. Phosphoenolpyruvate + D-Erythrose 4-phosphate => 2-Dehydro-3-deoxy-D-arabino-heptonate 7-phosphate. Phosphoenolpyruvate + D-Erythrose 4-phosphate + H2O <=> 2-Dehydro-3-deoxy-D-arabino-heptonate 7-phosphate + Orthophosphate (R01826, EC 2.5.1.54). Catalysed by 3-deoxy-7-phosphoheptulonate synthase: SAMN05444156_2384.
2. 2-Dehydro-3-deoxy-D-arabino-heptonate 7-phosphate => 3-Dehydroquinate. 2-Dehydro-3-deoxy-D-arabino-heptonate 7-phosphate <=> 3-Dehydroquinate + Orthophosphate (R03083, EC 4.2.3.4). Catalysed by 3-dehydroquinate synthase: SAMN05444156_2629.
3. 3-Dehydroquinate <=> 3-Dehydroshikimate. 3-Dehydroquinate <=> 3-Dehydroshikimate + H2O (R03084, EC 4.2.1.10). Catalysed by 3-dehydroquinate dehydratase I: SAMN05444156_2824.
4. 3-Dehydroshikimate <=> Shikimate. Shikimate + NADP+ <=> 3-Dehydroshikimate + NADPH + H+ (R02413, EC 1.1.1.25). Catalysed by shikimate dehydrogenase: SAMN05444156_0888.
5. Shikimate => Shikimate 3-phosphate. ATP + Shikimate <=> ADP + Shikimate 3-phosphate (R02412, EC 2.7.1.71). Catalysed by shikimate kinase: SAMN05444156_2550.
6. Shikimate 3-phosphate <=> 5-O-(1-Carboxyvinyl)-3-phosphoshikimate. Phosphoenolpyruvate + Shikimate 3-phosphate <=> Orthophosphate + 5-O-(1-Carboxyvinyl)-3-phosphoshikimate (R03460, EC 2.5.1.19). Catalysed by 3-phosphoshikimate 1-carboxyvinyltransferase: SAMN05444156_2235.
7. 5-O-(1-Carboxyvinyl)-3-phosphoshikimate => Chorismate. 5-O-(1-Carboxyvinyl)-3-phosphoshikimate <=> Chorismate + Orthophosphate (R01714, EC 4.2.3.5). Catalysed by chorismate synthase: SAMN05444156_2551.

Tryptophan biosynthesis, chorismate => tryptophan (module M00023, complete in this genome)
1. Chorismate => Anthranilate. Chorismate + Ammonia <=> Anthranilate + Pyruvate + H2O (R00985, EC 4.1.3.27). Catalysed by anthranilate synthase component I: SAMN05444156_0261; anthranilate synthase component II: SAMN05444156_0262. Alternatively: Chorismate + L-Glutamine <=> Anthranilate + Pyruvate + L-Glutamate (R00986, EC 4.1.3.27). Catalysed by anthranilate synthase component I: SAMN05444156_0261; anthranilate synthase component II: SAMN05444156_0262.
2. Anthranilate <=> N-(5-Phospho-D-ribosyl)anthranilate. N-(5-Phospho-D-ribosyl)anthranilate + Diphosphate <=> Anthranilate + 5-Phospho-alpha-D-ribose 1-diphosphate (R01073, EC 2.4.2.18). Catalysed by anthranilate phosphoribosyltransferase: SAMN05444156_1424.
3. N-(5-Phospho-D-ribosyl)anthranilate <=> 1-(2-Carboxyphenylamino)-1-deoxy-D-ribulose 5-phosphate (R03509, EC 5.3.1.24). Catalysed by phosphoribosylanthranilate isomerase: SAMN05444156_2247, SAMN05444156_2256.
4. 1-(2-Carboxyphenylamino)-1-deoxy-D-ribulose 5-phosphate <=> Indoleglycerol phosphate. 1-(2-Carboxyphenylamino)-1-deoxy-D-ribulose 5-phosphate <=> Indoleglycerol phosphate + CO2 + H2O (R03508, EC 4.1.1.48). Catalysed by indole-3-glycerol phosphate synthase: SAMN05444156_2386.
5. Indoleglycerol phosphate <=> L-Tryptophan. L-Serine + Indoleglycerol phosphate <=> L-Tryptophan + D-Glyceraldehyde 3-phosphate + H2O (R02722, EC 4.2.1.20). Catalysed by tryptophan synthase alpha chain: SAMN05444156_1366; tryptophan synthase beta chain: SAMN05444156_2257.

Tyrosine biosynthesis, chorismate => arogenate => tyrosine (module M00040, partly present)
1. Chorismate <=> Prephenate (R01715, EC 5.4.99.5). Catalysed by chorismate mutase / prephenate dehydratase: SAMN05444156_1889.
2. Prephenate => L-Arogenate. Reaction R01731. No gene is listed for this step.
3. L-Arogenate => L-Tyrosine. L-Arogenate + NAD+ <=> L-Tyrosine + CO2 + NADH + H+ (R00732, EC 1.3.1.43). Catalysed by cyclohexadieny/prephenate dehydrogenase: SAMN05444156_2236.

Further reactions
* Prephenate => Phenylpyruvate. Prephenate <=> Phenylpyruvate + H2O + CO2 (R01373, EC 4.2.1.51). Catalysed by chorismate mutase / prephenate dehydratase: SAMN05444156_1889.
* Phenylpyruvate <=> L-Phenylalanine. L-Phenylalanine + 2-Oxoglutarate <=> Phenylpyruvate + L-Glutamate (R00694, EC 2.6.1.1, 2.6.1.9). Catalysed by aspartate aminotransferase: SAMN05444156_1906; histidinol-phosphate aminotransferase: SAMN05444156_2237.
* Prephenate <=> 3-(4-Hydroxyphenyl)pyruvate. Prephenate + NAD+ <=> 3-(4-Hydroxyphenyl)pyruvate + CO2 + NADH + H+ (R01728, EC 1.3.1.12). Catalysed by cyclohexadieny/prephenate dehydrogenase: SAMN05444156_2236.
* 3-(4-Hydroxyphenyl)pyruvate <=> L-Tyrosine. L-Tyrosine + 2-Oxoglutarate <=> 3-(4-Hydroxyphenyl)pyruvate + L-Glutamate (R00734, EC 2.6.1.1, 2.6.1.9). Catalysed by aspartate aminotransferase: SAMN05444156_1906; histidinol-phosphate aminotransferase: SAMN05444156_2237.
* L-Arogenate => L-Phenylalanine. L-Arogenate <=> L-Phenylalanine + H2O + CO2 (R00691, EC 4.2.1.51). Catalysed by chorismate mutase / prephenate dehydratase: SAMN05444156_1889.
* Indoleglycerol phosphate <=> Indole. Indoleglycerol phosphate <=> Indole + D-Glyceraldehyde 3-phosphate (R02340, EC 4.2.1.20). Catalysed by tryptophan synthase alpha chain: SAMN05444156_1366; tryptophan synthase beta chain: SAMN05444156_2257.
* Indole => L-Tryptophan. L-Serine + Indole <=> L-Tryptophan + H2O (R00674, EC 4.2.1.20). Catalysed by tryptophan synthase alpha chain: SAMN05444156_1366; tryptophan synthase beta chain: SAMN05444156_2257.

Modules complete in this genome
* Shikimate pathway, phosphoenolpyruvate + erythrose-4P => chorismate (M00022)
* Tryptophan biosynthesis, chorismate => tryptophan (M00023)
